# Amino sugar and nucleotide sugar metabolism - Ursus maritimus (polar bear)
KEGG pathway umr00520
Organism: Ursus maritimus (polar bear) (Eukaryotes > Animals > Mammals > Carnivora)
Projected from a reference pathway through KEGG orthologs, so not all of it need apply to this organism.
Class: Metabolism > Glycan biosynthesis and metabolism

[UDP-GlcNAc biosynthesis, eukaryotes, Fru-6P => UDP-GlcNAc (module M00892, complete in this genome)]
1) D-Fructose 6-phosphate => D-Glucosamine 6-phosphate. L-Glutamine + D-Fructose 6-phosphate <=> L-Glutamate + D-Glucosamine 6-phosphate (R00768, EC 2.6.1.16). Catalysed by glutamine---fructose-6-phosphate transaminase (isomerizing): GFPT1 (103671806), GFPT2 (103679991).
2) D-Glucosamine 6-phosphate => N-Acetyl-D-glucosamine 6-phosphate. Acetyl-CoA + D-Glucosamine 6-phosphate <=> CoA + N-Acetyl-D-glucosamine 6-phosphate (R02058, EC 2.3.1.4). Catalysed by glucosamine-phosphate N-acetyltransferase: GNPNAT1 (103672949).
3) N-Acetyl-D-glucosamine 6-phosphate <=> N-Acetyl-alpha-D-glucosamine 1-phosphate (R08193, EC 5.4.2.3). Catalysed by phosphoacetylglucosamine mutase: PGM3 (103657436).
4) N-Acetyl-alpha-D-glucosamine 1-phosphate => UDP-N-acetyl-alpha-D-glucosamine. UTP + N-Acetyl-alpha-D-glucosamine 1-phosphate <=> Diphosphate + UDP-N-acetyl-alpha-D-glucosamine (R00416, EC 2.7.7.23). Catalysed by UDP-N-acetylglucosamine/UDP-N-acetylgalactosamine diphosphorylase: UAP1 (103658240), UAP1L1 (103675307).

[UDP-Glc biosynthesis, Glc => UDP-Glc (module M00549, complete in this genome)]
1) alpha-D-Glucose => alpha-D-Glucose 6-phosphate. ATP + alpha-D-Glucose <=> ADP + alpha-D-Glucose 6-phosphate (R01786, EC 2.7.1.1, 2.7.1.2). Catalysed by hexokinase: HK3 (103664456), HKDC1 (103667783), HK1 (103668004), HK2 (103671429); glucokinase: GCK (103674684).
2) alpha-D-Glucose 6-phosphate <=> D-Glucose 1-phosphate. D-Glucose 1-phosphate <=> alpha-D-Glucose 6-phosphate (R00959, EC 5.4.2.2). Catalysed by phosphoglucomutase: PGM1 (103663061); phosphoglucomutase / phosphopentomutase: PGM2 (103672656).
3) D-Glucose 1-phosphate <=> UDP-glucose. UTP + D-Glucose 1-phosphate <=> Diphosphate + UDP-glucose (R00289, EC 2.7.7.9). Catalysed by UTP--glucose-1-phosphate uridylyltransferase: UGP2 (103671318).

[GDP-Man biosynthesis, Man => GDP-Man (module M01015, complete in this genome)]
1) D-Mannose => D-Mannose 6-phosphate. ATP + D-Mannose <=> ADP + D-Mannose 6-phosphate (R01326, EC 2.7.1.1). Catalysed by hexokinase: HK3, HKDC1, HK1, HK2.
2) D-Mannose 6-phosphate <=> D-Mannose 1-phosphate (R01818, EC 5.4.2.8). Catalysed by phosphomannomutase: PMM2 (103668581), PMM1 (103674079).
3) D-Mannose 1-phosphate <=> GDP-mannose. GTP + D-Mannose 1-phosphate <=> Diphosphate + GDP-mannose (R00885, EC 2.7.7.13). Catalysed by mannose-1-phosphate guanylyltransferase: GMPPA (103662741), GMPPB (103675095).

[UDP-Gal biosynthesis, Gal => UDP-Gal (module M00554, complete in this genome)]
1) alpha-D-Galactose => alpha-D-Galactose 1-phosphate. ATP + alpha-D-Galactose <=> ADP + alpha-D-Galactose 1-phosphate (R01092, EC 2.7.1.6). Catalysed by galactokinase: GALK1 (103665941).
2) alpha-D-Galactose 1-phosphate <=> UDP-alpha-D-galactose. UDP-glucose + alpha-D-Galactose 1-phosphate <=> D-Glucose 1-phosphate + UDP-alpha-D-galactose (R00955, EC 2.7.7.12). Catalysed by UDPglucose--hexose-1-phosphate uridylyltransferase: GALT (103667056).

[GDP-L-Fuc biosynthesis, L-Fuc => GDP-L-Fuc (module M01001, complete in this genome)]
1) L-Fucose => L-Fucose 1-phosphate. ATP + L-Fucose <=> ADP + L-Fucose 1-phosphate (R03161, EC 2.7.1.52). Catalysed by fucokinase: FCSK (103673574).
2) L-Fucose 1-phosphate <=> GDP-L-fucose. GTP + L-Fucose 1-phosphate <=> Diphosphate + GDP-L-fucose (R01951, EC 2.7.7.30). Catalysed by fucose-1-phosphate guanylyltransferase: FPGT (121099733).

[UDP-Xyl/L-Ara biosynthesis, UDP-Glc => UDP-Xyl => UDP-L-Ala (module M00997, partly present)]
1) UDP-glucose => UDP-glucuronate. UDP-glucose + H2O + 2 NAD+ <=> UDP-glucuronate + 2 NADH + 2 H+ (R00286, EC 1.1.1.22). Catalysed by UDPglucose 6-dehydrogenase: UGDH (103672682).
2) UDP-glucuronate => UDP-D-xylose. UDP-glucuronate <=> UDP-D-xylose + CO2 (R01384, EC 4.1.1.35). Catalysed by UDP-glucuronate decarboxylase: UXS1 (103670623).
3) UDP-D-xylose <=> UDP-L-arabinose. Reaction R01473. No gene is listed for this step.

[Further reactions]
- N-Acetyl-alpha-D-galactosamine 1-phosphate <=> UDP-N-acetyl-D-galactosamine. UTP + N-Acetyl-alpha-D-galactosamine 1-phosphate <=> Diphosphate + UDP-N-acetyl-D-galactosamine (R10183, EC 2.7.7.83). Catalysed by UDP-N-acetylglucosamine/UDP-N-acetylgalactosamine diphosphorylase: UAP1, UAP1L1.
- N-Acetyl-D-glucosamine => N-Acetyl-D-glucosamine 6-phosphate. ATP + N-Acetyl-D-glucosamine <=> ADP + N-Acetyl-D-glucosamine 6-phosphate (R01201, EC 2.7.1.59). Catalysed by N-acetylglucosamine kinase: NAGK (103671380).
- D-Fructose 6-phosphate <=> D-Mannose 6-phosphate. D-Mannose 6-phosphate <=> D-Fructose 6-phosphate (R00772, EC 5.3.1.8). Catalysed by mannose-6-phosphate isomerase: MPI (103678984).
- UDP-glucose <=> UDP-alpha-D-galactose (R00291, EC 5.1.3.2). Catalysed by UDP-glucose 4-epimerase: GALE (103666556).
- D-Glucosamine 6-phosphate => D-Fructose 6-phosphate. D-Glucosamine 6-phosphate + H2O <=> D-Fructose 6-phosphate + Ammonia (R00765, EC 3.5.99.6). Catalysed by glucosamine-6-phosphate deaminase: GNPDA1 (103663714), GNPDA2 (103672697).
- Chitin => N-Acetyl-D-glucosamine. Chitin + H2O <=> N-Acetyl-D-glucosamine + Chitin (R01206, EC 3.2.1.14). Catalysed by chitinase: CHIT1 (103657730), CHIA (103675031).
- N-Acetyl-D-glucosamine <=> N-Acetyl-D-mannosamine (R01207, EC 5.1.3.8). Catalysed by N-acylglucosamine 2-epimerase: RENBP (103679693).
- N-Acetyl-D-mannosamine => N-Acetyl-D-mannosamine 6-phosphate. ATP + N-Acetyl-D-mannosamine <=> ADP + N-Acetyl-D-mannosamine 6-phosphate (R02705, EC 2.7.1.60). Catalysed by bifunctional UDP-N-acetylglucosamine 2-epimerase / N-acetylmannosamine kinase: GNE (103678471).
- N-Acetyl-D-glucosamine 6-phosphate => D-Glucosamine 6-phosphate. N-Acetyl-D-glucosamine 6-phosphate + H2O <=> D-Glucosamine 6-phosphate + Acetate (R02059, EC 3.5.1.25). Catalysed by N-acetylglucosamine-6-phosphate deacetylase: AMDHD2 (103668793).
- D-Glucosamine => D-Glucosamine 6-phosphate. ATP + D-Glucosamine <=> ADP + D-Glucosamine 6-phosphate (R01961, EC 2.7.1.1). Catalysed by hexokinase: HK3, HKDC1, HK1, HK2.
- Chitin => Chitobiose. Chitin + H2O <=> Chitobiose + Chitin (R02334, EC 3.2.1.14). Catalysed by chitinase: CHIT1, CHIA.
- Chitobiose => N-Acetyl-D-glucosamine. Chitobiose + H2O <=> 2 N-Acetyl-D-glucosamine (R00022, EC 3.2.1.52). Catalysed by hexosaminidase: HEXB (103663867), HEXA (103679139).
- alpha-D-Glucose 6-phosphate <=> beta-D-Fructose 6-phosphate (R02740, EC 5.3.1.9). Catalysed by glucose-6-phosphate isomerase: GPI (103679636).
- alpha-D-Glucose 6-phosphate <=> D-Fructose 6-phosphate (R13199, EC 5.3.1.9). Catalysed by glucose-6-phosphate isomerase: GPI.
- D-Fructose => D-Fructose 6-phosphate. ATP + D-Fructose <=> ADP + D-Fructose 6-phosphate (R00760, EC 2.7.1.1). Catalysed by hexokinase: HK3, HKDC1, HK1, HK2.
- N-Acetyl-D-galactosamine => N-Acetyl-alpha-D-galactosamine 1-phosphate. N-Acetyl-D-galactosamine + ATP <=> N-Acetyl-alpha-D-galactosamine 1-phosphate + ADP (R08967, EC 2.7.1.157). Catalysed by N-acetylgalactosamine kinase: GALK2 (103676726).

[Compounds on the reference map, across all species]
UDP-glucose; D-Glucose; UDP-N-acetyl-alpha-D-glucosamine; UDP-alpha-D-galactose; D-Fructose 6-phosphate; D-Fructose; GDP-mannose; D-Glucose 1-phosphate; N-Acetyl-D-glucosamine; D-Mannose; UDP-glucuronate; D-Xylose; UDP-D-xylose; D-Glucuronate; UDP-N-acetyl-D-galactosamine; D-Arabinose; L-Arabinose; alpha-D-Glucose; D-Mannose 6-phosphate; GDP-L-fucose; D-Glucosamine; D-Galacturonate; D-Glucosamine 6-phosphate; N-Acetyl-D-glucosamine 6-phosphate; GDP-glucose; alpha-D-Galactose 1-phosphate; Chitin; ADP-glucose; CDP-glucose; UDP-D-galacturonate; D-Mannose 1-phosphate; N-Acetyl-D-mannosamine; alpha-D-Glucose 6-phosphate; Pectin; Chitosan; dTDP-glucose; UDP-L-arabinose; GDP-D-mannuronate; alpha-D-Galactose; L-Fucose; UDP-N-acetylmuramate; N-Acetyl-D-galactosamine; UDP-N-acetyl-D-mannosamine; UDP-apiose; Chitobiose; D-Galactosamine; GDP-L-galactose; 1,4-beta-D-Xylan; Arabinan; N-Acetylmuramate; L-Fucose 1-phosphate; UDP-alpha-D-galactofuranose; alpha-D-Xylose 1-phosphate; beta-L-Arabinose 1-phosphate; 1-Phospho-alpha-D-galacturonate; N-Acetyl-D-mannosamine 6-phosphate; N-Acetyl-alpha-D-glucosamine 1-phosphate; UDP-N-acetyl-3-(1-carboxyvinyl)-D-glucosamine; D-Glucuronate 1-phosphate; D-Glucosaminide; alpha-D-Glucosamine 1-phosphate; N-Acetyl-D-galactosamine 6-phosphate; D-Galactosamine 6-phosphate; UDP-6-sulfoquinovose; GDP-L-gulose; alpha-D-Arabinopyranose 1-phosphate; N-Acetylmuramic acid 6-phosphate; GDP-D-arabinopyranose; N-Acetyl-alpha-D-galactosamine 1-phosphate; UDP-L-arabinofuranose; 1,6-Anhydro-N-acetyl-beta-muramate; N-Acetylmuramic acid alpha-1-phosphate; alpha-D-Galactosamine 1-phosphate

[Modules complete in this genome]
- UDP-Glc biosynthesis, Glc => UDP-Glc (M00549)
- UDP-Gal biosynthesis, Gal => UDP-Gal (M00554)
- UDP-GlcNAc biosynthesis, eukaryotes, Fru-6P => UDP-GlcNAc (M00892)
- UDP-GlcNAc biosynthesis, GlcNAc => UDP-GlcNAc (M01003)
- GDP-Man biosynthesis, Man => GDP-Man (M01015)
- GDP-L-Fuc biosynthesis, L-Fuc => GDP-L-Fuc (M01001)
- GDP-Man biosynthesis, Fru-6P => GDP-Man (M01000)

[Related pathways]
- Glycolysis / Gluconeogenesis; Pentose and glucuronate interconversions; Fructose and mannose metabolism; Galactose metabolism; Ascorbate and aldarate metabolism; Starch and sucrose metabolism; N-Glycan biosynthesis; Neomycin, kanamycin and gentamicin biosynthesis; Biosynthesis of various nucleotide sugars
